# Amino acid metabolism > degradation > proline

Organism: Lolium perenne
Source: MapMan bin assignment (PLAZA 5.0)

Amino acid metabolism > degradation > proline > proline dehydrogenase (1):
- V3.Lp_chr1_0G10772

Amino acid metabolism > degradation > proline > delta-1-pyrroline-5-carboxylate dehydrogenase (1):
V3.Lp_chr1_0G15636

Identifier: 4.2.3
Parent bin: Amino acid metabolism > degradation
Child terms with annotated genes: Amino acid metabolism > degradation > proline > proline dehydrogenase (1); Amino acid metabolism > degradation > proline > delta-1-pyrroline-5-carboxylate dehydrogenase (1)
